# Citrate cycle (TCA cycle) - Cannabis sativa (hemp)
KEGG pathway csav00020
Organism: Cannabis sativa (hemp) (Eukaryotes > Plants > Eudicots > Hemp family)
The steps and any description are KEGG's general ones. This genome's genes are matched to them by orthology.
Class: Metabolism > Carbohydrate metabolism

The citrate cycle (TCA cycle, Krebs cycle) is an important aerobic pathway for the final steps of the oxidation of carbohydrates and fatty acids. The cycle starts with acetyl-CoA, the activated form of acetate, derived from glycolysis and pyruvate oxidation for carbohydrates and from beta oxidation of fatty acids. The two-carbon acetyl group in acetyl-CoA is transferred to the four-carbon compound of oxaloacetate to form the six-carbon compound of citrate. In a series of reactions two carbons in citrate are oxidized to CO2 and the reaction pathway supplies NADH for use in the oxidative phosphorylation and other metabolic processes. The pathway also supplies important precursor metabolites including 2-oxoglutarate. At the end of the cycle the remaining four-carbon part is transformed back to oxaloacetate. According to the genome sequence data, many organisms seem to lack genes for the full cycle, but contain genes for specific segments.

Citrate cycle (TCA cycle, Krebs cycle) (module M00009, complete in this genome):
1) Acetyl-CoA + Oxaloacetate <=> Citrate. Citrate + CoA <=> Acetyl-CoA + H2O + Oxaloacetate (R00351, EC 2.3.3.1). Catalysed by citrate synthase: 115699414, 115724911.
2) Citrate <=> Isocitrate. Citrate <=> cis-Aconitate + H2O (R01325, EC 4.2.1.3). Catalysed by aconitate hydratase: 115699691, 115712750. Then: Isocitrate <=> cis-Aconitate + H2O (R01900, EC 4.2.1.3). Catalysed by aconitate hydratase: 115699691, 115712750. Alternatively: Citrate <=> Isocitrate (R01324, EC 4.2.1.3). Catalysed by aconitate hydratase: 115699691, 115712750.
3) Isocitrate => 2-Oxoglutarate. Isocitrate + NADP+ <=> Oxalosuccinate + NADPH + H+ (R01899, EC 1.1.1.42). Catalysed by isocitrate dehydrogenase: 115699741, 115705560, 115722083. Then: Oxalosuccinate <=> 2-Oxoglutarate + CO2 (R00268, EC 1.1.1.42). Catalysed by isocitrate dehydrogenase: 115699741, 115705560, 115722083. Alternatively: Isocitrate + NADP+ <=> 2-Oxoglutarate + CO2 + NADPH + H+ (R00267, EC 1.1.1.42). Catalysed by isocitrate dehydrogenase: 115699741, 115705560, 115722083. Alternatively: Isocitrate + NAD+ <=> 2-Oxoglutarate + CO2 + NADH + H+ (R00709, EC 1.1.1.41). Catalysed by isocitrate dehydrogenase (NAD+): 115702598, 115709312, 115709779, 115723005.
4) 2-Oxoglutarate + Enzyme N6-(lipoyl)lysine => [Dihydrolipoyllysine-residue succinyltransferase] S-succinyldihydrolipoyllysine. 2-Oxoglutarate + Thiamin diphosphate <=> 3-Carboxy-1-hydroxypropyl-ThPP + CO2 (R00621, EC 1.2.4.2). Catalysed by 2-oxoglutarate dehydrogenase E1 component: 115708090, 115713940. Then: 3-Carboxy-1-hydroxypropyl-ThPP + Enzyme N6-(lipoyl)lysine <=> [Dihydrolipoyllysine-residue succinyltransferase] S-succinyldihydrolipoyllysine + Thiamin diphosphate (R03316, EC 1.2.4.2). Catalysed by 2-oxoglutarate dehydrogenase E1 component: 115708090, 115713940. Alternatively: 2-Oxoglutarate + Enzyme N6-(lipoyl)lysine <=> [Dihydrolipoyllysine-residue succinyltransferase] S-succinyldihydrolipoyllysine + CO2 (R01700, EC 1.2.4.2). Catalysed by 2-oxoglutarate dehydrogenase E1 component: 115708090, 115713940.
5) [Dihydrolipoyllysine-residue succinyltransferase] S-succinyldihydrolipoyllysine <=> Succinyl-CoA + Enzyme N6-(dihydrolipoyl)lysine. Succinyl-CoA + Enzyme N6-(dihydrolipoyl)lysine <=> CoA + [Dihydrolipoyllysine-residue succinyltransferase] S-succinyldihydrolipoyllysine (R02570, EC 2.3.1.61). Catalysed by 2-oxoglutarate dehydrogenase E2 component (dihydrolipoamide succinyltransferase): 115713017.
6) Enzyme N6-(dihydrolipoyl)lysine <=> Enzyme N6-(lipoyl)lysine. Enzyme N6-(dihydrolipoyl)lysine + NAD+ <=> Enzyme N6-(lipoyl)lysine + NADH + H+ (R07618, EC 1.8.1.4). Catalysed by dihydrolipoyl dehydrogenase: 115722255, 115722513, 115723412.
7) Succinyl-CoA <=> Succinate. GTP + Succinate + CoA <=> GDP + Orthophosphate + Succinyl-CoA (R00432, EC 6.2.1.4). Catalysed by succinyl-CoA synthetase alpha subunit: 115699763; succinyl-CoA synthetase beta subunit: 115712880. Alternatively: ITP + Succinate + CoA <=> IDP + Orthophosphate + Succinyl-CoA (R00727, EC 6.2.1.4). Catalysed by succinyl-CoA synthetase alpha subunit: 115699763; succinyl-CoA synthetase beta subunit: 115712880.
8) Succinate <=> Fumarate. Quinone + Succinate <=> Hydroquinone + Fumarate (R02164, EC 1.3.5.1). Catalysed by succinate dehydrogenase (ubiquinone) flavoprotein subunit: 115714402; succinate dehydrogenase (ubiquinone) iron-sulfur subunit: 115698734, 115713489; succinate dehydrogenase (ubiquinone) cytochrome b560 subunit: 115719470, sdh3 (27215495); succinate dehydrogenase (ubiquinone) subunit 4: sdh4 (27215460).
9) Fumarate <=> (S)-Malate. (S)-Malate <=> Fumarate + H2O (R01082, EC 4.2.1.2). Catalysed by fumarate hydratase, class II: 115709946.
10) (S)-Malate <=> Oxaloacetate. (S)-Malate + NAD+ <=> Oxaloacetate + NADH + H+ (R00342, EC 1.1.1.37). Catalysed by malate dehydrogenase: 115708841, 115723449; malate dehydrogenase: 115697281, 115704224, 115712229, 115723265, 133031648.

Pyruvate oxidation, pyruvate => acetyl-CoA (module M00307, complete in this genome):
1) Pyruvate + Thiamin diphosphate => 2-(alpha-Hydroxyethyl)thiamine diphosphate. Pyruvate + Thiamin diphosphate <=> 2-(alpha-Hydroxyethyl)thiamine diphosphate + CO2 (R00014, EC 1.2.4.1). Catalysed by pyruvate dehydrogenase E1 component subunit alpha: 115708323, 115712627; pyruvate dehydrogenase E1 component subunit beta: 115696871, 115702228.
2) 2-(alpha-Hydroxyethyl)thiamine diphosphate + Enzyme N6-(lipoyl)lysine <=> [Dihydrolipoyllysine-residue acetyltransferase] S-acetyldihydrolipoyllysine + Thiamin diphosphate (R03270, EC 1.2.4.1). Catalysed by pyruvate dehydrogenase E1 component subunit alpha: 115708323, 115712627; pyruvate dehydrogenase E1 component subunit beta: 115696871, 115702228.
3) [Dihydrolipoyllysine-residue acetyltransferase] S-acetyldihydrolipoyllysine <=> Acetyl-CoA + Enzyme N6-(dihydrolipoyl)lysine. Acetyl-CoA + Enzyme N6-(dihydrolipoyl)lysine <=> CoA + [Dihydrolipoyllysine-residue acetyltransferase] S-acetyldihydrolipoyllysine (R02569, EC 2.3.1.12). Catalysed by pyruvate dehydrogenase E2 component (dihydrolipoyllysine-residue acetyltransferase): 115699172, 115706093, 115707018, 115723768.
Alternative to steps 1-3: Pyruvate => Acetyl-CoA. Pyruvate + CoA + NAD+ <=> Acetyl-CoA + CO2 + NADH + H+ (R00209, EC 1.2.1.104). Catalysed by pyruvate dehydrogenase E1 component subunit alpha: 115708323, 115712627; pyruvate dehydrogenase E1 component subunit beta: 115696871, 115702228; dihydrolipoyl dehydrogenase: 115722255, 115722513, 115723412; pyruvate dehydrogenase E2 component (dihydrolipoyllysine-residue acetyltransferase): 115699172, 115706093, 115707018, 115723768.
4) Enzyme N6-(dihydrolipoyl)lysine <=> Enzyme N6-(lipoyl)lysine. Reaction R07618 (115722255, 115722513, 115723412), as in step 6 of module M00009.

Further reactions:
Acetyl-CoA + Oxaloacetate <=> Citrate. ATP + Citrate + CoA <=> ADP + Orthophosphate + Acetyl-CoA + Oxaloacetate (R00352, EC 2.3.3.8). Catalysed by ATP citrate (pro-S)-lyase: 115712747, 115719086, 115724085.
Oxaloacetate => Phosphoenolpyruvate. ATP + Oxaloacetate <=> ADP + Phosphoenolpyruvate + CO2 (R00341, EC 4.1.1.49). Catalysed by phosphoenolpyruvate carboxykinase (ATP): 115706808, 115712620.

Compounds on the reference map, across all species:
Pyruvate; Acetyl-CoA; 2-Oxoglutarate; Oxaloacetate; Succinate; Thiamin diphosphate; Phosphoenolpyruvate; Succinyl-CoA; Fumarate; (S)-Malate; Citrate; Isocitrate; cis-Aconitate; 2-(alpha-Hydroxyethyl)thiamine diphosphate; Oxalosuccinate; 3-Carboxy-1-hydroxypropyl-ThPP; Enzyme N6-(lipoyl)lysine; Enzyme N6-(dihydrolipoyl)lysine; [Dihydrolipoyllysine-residue succinyltransferase] S-succinyldihydrolipoyllysine; [Dihydrolipoyllysine-residue acetyltransferase] S-acetyldihydrolipoyllysine

Modules complete in this genome:
Citrate cycle, first carbon oxidation, oxaloacetate => 2-oxoglutarate (M00010)
Citrate cycle, second carbon oxidation, 2-oxoglutarate => oxaloacetate (M00011)
Gluconeogenesis, oxaloacetate => fructose-6P (M00003)
Citrate cycle (TCA cycle, Krebs cycle) (M00009)
Pyruvate oxidation, pyruvate => acetyl-CoA (M00307)

Related pathways:
Glycolysis / Gluconeogenesis; Ascorbate and aldarate metabolism; Fatty acid biosynthesis; Fatty acid elongation; Fatty acid degradation; Oxidative phosphorylation; Arginine biosynthesis; Alanine, aspartate and glutamate metabolism; Valine, leucine and isoleucine degradation; Tyrosine metabolism; D-Amino acid metabolism; Glyoxylate and dicarboxylate metabolism
